# Terpenoid backbone biosynthesis - Streptomyces inhibens
KEGG pathway sine00900
Organism: Streptomyces inhibens (Prokaryotes > Bacteria > Actinomycetota > Streptomyces)
Projected from a reference pathway through KEGG orthologs, so not all of it need apply to this organism.
Class: Metabolism > Metabolism of terpenoids and polyketides

Terpenoids, also known as isoprenoids, are a large class of natural products consisting of isoprene (C5) units. There are two biosynthetic pathways, the mevalonate pathway and the non-mevalonate pathway or the MEP/DOXP pathway, for the terpenoid building blocks: isopentenyl diphosphate (IPP) and dimethylallyl diphosphate (DMAPP). The action of prenyltransferases then generates higher-order building blocks: geranyl diphosphate (GPP), farsenyl diphosphate (FPP), and geranylgeranyl diphosphate (GGPP), which are the precursors of monoterpenoids (C10), sesquiterpenoids (C15), and diterpenoids (C20), respectively. Condensation of these building blocks gives rise to the precursors of sterols (C30) and carotenoids (C40). The MEP/DOXP pathway is absent in higher animals and fungi, but in green plants the MEP/DOXP and mevalonate pathways co-exist in separate cellular compartments. The MEP/DOXP pathway, operating in the plastids, is responsible for the formation of essential oil monoterpenes and linalyl acetate, some sesquiterpenes, diterpenes, and carotenoids and phytol. The mevalonate pathway, operating in the cytosol, gives rise to triterpenes, sterols, and most sesquiterpenes.

C5 isoprenoid biosynthesis, non-mevalonate pathway (module M00096, complete in this genome)
1. D-Glyceraldehyde 3-phosphate + Pyruvate <=> 1-Deoxy-D-xylulose 5-phosphate. Pyruvate + D-Glyceraldehyde 3-phosphate <=> 1-Deoxy-D-xylulose 5-phosphate + CO2 (R05636, EC 2.2.1.7). Catalysed by 1-deoxy-D-xylulose-5-phosphate synthase: dxs (KI385_33895), dxs (KI385_36775).
2. 1-Deoxy-D-xylulose 5-phosphate => 2-C-Methyl-D-erythritol 4-phosphate. 2-C-Methyl-D-erythritol 4-phosphate + NADP+ <=> 1-Deoxy-D-xylulose 5-phosphate + NADPH + H+ (R05688, EC 1.1.1.267). Catalysed by 1-deoxy-D-xylulose-5-phosphate reductoisomerase: dxr (KI385_32070).
3. 2-C-Methyl-D-erythritol 4-phosphate => 4-(Cytidine 5'-diphospho)-2-C-methyl-D-erythritol. 2-C-Methyl-D-erythritol 4-phosphate + CTP <=> 4-(Cytidine 5'-diphospho)-2-C-methyl-D-erythritol + Diphosphate (R05633, EC 2.7.7.60). Catalysed by 2-C-methyl-D-erythritol 4-phosphate cytidylyltransferase: ispD (KI385_26810).
4. 4-(Cytidine 5'-diphospho)-2-C-methyl-D-erythritol => 2-Phospho-4-(cytidine 5'-diphospho)-2-C-methyl-D-erythritol. 4-(Cytidine 5'-diphospho)-2-C-methyl-D-erythritol + ATP <=> 2-Phospho-4-(cytidine 5'-diphospho)-2-C-methyl-D-erythritol + ADP (R05634, EC 2.7.1.148). Catalysed by 4-diphosphocytidyl-2-C-methyl-D-erythritol kinase: KI385_19125.
5. 2-Phospho-4-(cytidine 5'-diphospho)-2-C-methyl-D-erythritol => 2-C-Methyl-D-erythritol 2,4-cyclodiphosphate. 2-Phospho-4-(cytidine 5'-diphospho)-2-C-methyl-D-erythritol <=> 2-C-Methyl-D-erythritol 2,4-cyclodiphosphate + CMP (R05637, EC 4.6.1.12). Catalysed by 2-C-methyl-D-erythritol 2,4-cyclodiphosphate synthase: ispF (KI385_26815).
6. 2-C-Methyl-D-erythritol 2,4-cyclodiphosphate => 1-Hydroxy-2-methyl-2-butenyl 4-diphosphate. 2-C-Methyl-D-erythritol 2,4-cyclodiphosphate + 2 Reduced ferredoxin <=> 1-Hydroxy-2-methyl-2-butenyl 4-diphosphate + H2O + 2 Oxidized ferredoxin (R08689, EC 1.17.7.1). Catalysed by (E)-4-hydroxy-3-methylbut-2-enyl-diphosphate synthase: ispG (KI385_32080). Alternatively: 1-Hydroxy-2-methyl-2-butenyl 4-diphosphate + H2O + Oxidized flavodoxin <=> 2-C-Methyl-D-erythritol 2,4-cyclodiphosphate + Reduced flavodoxin (R10859, EC 1.17.7.3). Catalysed by (E)-4-hydroxy-3-methylbut-2-enyl-diphosphate synthase: ispG.
7. 1-Hydroxy-2-methyl-2-butenyl 4-diphosphate => Isopentenyl diphosphate. 1-Hydroxy-2-methyl-2-butenyl 4-diphosphate + 2 Reduced ferredoxin + 2 H+ <=> Isopentenyl diphosphate + 2 Oxidized ferredoxin + H2O (R05884, EC 1.17.7.4). Catalysed by 4-hydroxy-3-methylbut-2-en-1-yl diphosphate reductase: KI385_29140.
8. Isopentenyl diphosphate <=> Dimethylallyl diphosphate (R01123, EC 5.3.3.2). Catalysed by isopentenyl-diphosphate Delta-isomerase: idi (KI385_36700).

C10-C20 isoprenoid biosynthesis, bacteria (module M00364, complete in this genome)
1. Dimethylallyl diphosphate + Isopentenyl diphosphate => Geranyl diphosphate. Dimethylallyl diphosphate + Isopentenyl diphosphate <=> Diphosphate + Geranyl diphosphate (R01658, EC 2.5.1.1). Catalysed by geranylgeranyl diphosphate synthase, type I: KI385_06750, KI385_36755.
2. Geranyl diphosphate + Isopentenyl diphosphate => trans,trans-Farnesyl diphosphate. Geranyl diphosphate + Isopentenyl diphosphate <=> Diphosphate + trans,trans-Farnesyl diphosphate (R02003, EC 2.5.1.10). Catalysed by geranylgeranyl diphosphate synthase, type I: KI385_06750, KI385_36755.
3. trans,trans-Farnesyl diphosphate + Isopentenyl diphosphate => Geranylgeranyl diphosphate. trans,trans-Farnesyl diphosphate + Isopentenyl diphosphate <=> Diphosphate + Geranylgeranyl diphosphate (R02061, EC 2.5.1.29). Catalysed by geranylgeranyl diphosphate synthase, type I: KI385_06750, KI385_36755.

Further reactions
  Acetyl-CoA <=> Acetoacetyl-CoA. 2 Acetyl-CoA <=> CoA + Acetoacetyl-CoA (R00238, EC 2.3.1.9). Catalysed by acetyl-CoA C-acetyltransferase: KI385_07650, KI385_18765, KI385_30620, KI385_36555.
  trans-Anhydromevalonate 5-phosphate => Isopentenyl phosphate. trans-Anhydromevalonate 5-phosphate <=> Isopentenyl phosphate + CO2 (R12895, EC 4.1.1.126). Catalysed by flavin prenyltransferase: KI385_21070.
  Geranyl diphosphate + Isopentenyl diphosphate => 2-cis,6-trans-Farnesyl diphosphate. Geranyl diphosphate + Isopentenyl diphosphate <=> 2-cis,6-trans-Farnesyl diphosphate + Diphosphate (R08528, EC 2.5.1.68). Catalysed by short-chain Z-isoprenyl diphosphate synthase: KI385_28935.
  1-Hydroxy-2-methyl-2-butenyl 4-diphosphate => Dimethylallyl diphosphate. Dimethylallyl diphosphate + 2 Oxidized ferredoxin + H2O <=> 1-Hydroxy-2-methyl-2-butenyl 4-diphosphate + 2 Reduced ferredoxin + 2 H+ (R08210, EC 1.17.7.4). Catalysed by 4-hydroxy-3-methylbut-2-en-1-yl diphosphate reductase: KI385_29140.
  trans,trans-Farnesyl diphosphate => di-trans,poly-cis-Undecaprenyl diphosphate. trans,trans-Farnesyl diphosphate + 8 Isopentenyl diphosphate <=> di-trans,poly-cis-Undecaprenyl diphosphate + 8 Diphosphate (R06447, EC 2.5.1.31). Catalysed by undecaprenyl diphosphate synthase: KI385_15925.

Modules complete in this genome
  C10-C20 isoprenoid biosynthesis, bacteria (M00364)
  C10-C20 isoprenoid biosynthesis, archaea (M00365)
  C5 isoprenoid biosynthesis, non-mevalonate pathway (M00096)
